# Nitrogen metabolism - Aminobacter sp. MSH1
KEGG pathway amih00910
Organism: Aminobacter sp. MSH1 (Prokaryotes > Bacteria > Alphaproteobacteria > Aminobacter)
Projected from a reference pathway through KEGG orthologs, so not all of it need apply to this organism.
Class: Metabolism > Energy metabolism

Assimilatory nitrate reduction, nitrate => ammonia (module M00531, complete in this genome):
1. Nitrate <=> Nitrite. Nitrite + Acceptor + H2O <=> Nitrate + Reduced acceptor (R00798, EC 1.7.99.-). Catalysed by assimilatory nitrate reductase catalytic subunit: nasA (CO731_02688); nitrate reductase (cytochrome): napA (CO731_02662); nitrate reductase (cytochrome), electron transfer subunit: napB (CO731_02663).
2. Nitrite => Ammonia. Ammonia + 3 NAD+ + 2 H2O <=> Nitrite + 3 NADH + 3 H+ (R00787, EC 1.7.1.4). Catalysed by nitrite reductase [NAD(P)H] small subunit: nasE (CO731_02687); nitrite reductase [NAD(P)H] large subunit: nasD (CO731_02686). Alternatively: Ammonia + 3 NADP+ + 2 H2O <=> Nitrite + 3 NADPH + 3 H+ (R00789, EC 1.7.1.4). Catalysed by nitrite reductase [NAD(P)H] small subunit: nasE; nitrite reductase [NAD(P)H] large subunit: nasD.

Denitrification, nitrate => nitrogen (module M00529, partly present):
1. Nitrate <=> Nitrite. Reaction R00798 (nasA, napA, napB), as in step 1 of module M00531.
* Alternative to step 1: Nitrate => Nitrite. 2 Ferrocytochrome + Nitrate <=> 2 Ferricytochrome + Nitrite + H2O (R03071, EC 1.9.6.1). Catalysed by nitrate reductase (cytochrome): napA.
2. Nitrite => Nitric oxide. Nitric oxide + H2O + Ferricytochrome c <=> Nitrite + Ferrocytochrome c + H+ (R00783, EC 1.7.2.1). Catalysed by nitrite reductase (NO-forming): nirK (CO731_02670). Alternatively: Nitric oxide + H2O + Oxidized azurin <=> Nitrite + Reduced azurin + H+ (R00785, EC 1.7.2.1). Catalysed by nitrite reductase (NO-forming): nirK.
3. Nitric oxide => Nitrous oxide. 2 Nitric oxide + 2 Ferrocytochrome c + 2 H+ <=> Nitrous oxide + 2 Ferricytochrome c + H2O (R00294, EC 1.7.2.5). Catalysed by nitric oxide reductase subunit C: norC (CO731_02675); nitric oxide reductase subunit B: norB (CO731_02676).
4. Nitrous oxide => Nitrogen. Reaction R02804. No gene is listed for this step.

Further reactions:
* Carbamoyl phosphate => Carbamate. ATP + Carbamate <=> ADP + Carbamoyl phosphate (R01395, EC 2.7.2.2). Catalysed by carbamate kinase: arcC1_1 (CO731_03187), arcC1_2 (CO731_03223).
* Ammonia => L-Glutamine. ATP + L-Glutamate + Ammonia <=> ADP + Orthophosphate + L-Glutamine (R00253, EC 6.3.1.2). Catalysed by glutamine synthetase: puuA_1 (CO731_02046), glnA_1 (CO731_02095), glnII (CO731_03403), glnA_2 (CO731_03408), puuA_2 (CO731_04795), glnT (CO731_05434).
* L-Glutamate <=> Ammonia. L-Glutamate + NAD+ + H2O <=> 2-Oxoglutarate + Ammonia + NADH + H+ (R00243, EC 1.4.1.2). Catalysed by glutamate dehydrogenase: gdhB (CO731_01187).
* L-Glutamate <=> Ammonia. L-Glutamate + NADP+ + H2O <=> 2-Oxoglutarate + Ammonia + NADPH + H+ (R00248, EC 1.4.1.13, 1.4.1.4). Catalysed by glutamate dehydrogenase (NADP+): rocG (CO731_01034); glutamate synthase (NADPH) large chain: gltB_1 (CO731_02138); glutamate synthase (NADPH) small chain: gltB_2 (CO731_02139).
* L-Glutamine => L-Glutamate. 2 L-Glutamate + NADP+ <=> L-Glutamine + 2-Oxoglutarate + NADPH + H+ (R00114, EC 1.4.1.13). Catalysed by glutamate synthase (NADPH) large chain: gltB_1; glutamate synthase (NADPH) small chain: gltB_2.
* CO2 => HCO3-. HCO3- + H+ <=> CO2 + H2O (R10092, EC 4.2.1.1). Catalysed by carbonic anhydrase: cynT (CO731_05189); carbonic anhydrase: dapH (CO731_03800).
* 2-Nitropropane => Nitrite. Ethylnitronate + Oxygen + Reduced FMN <=> Acetaldehyde + Nitrite + FMN + H2O (R00025, EC 1.13.12.16). Catalysed by nitronate monooxygenase: CO731_04069, CO731_05077.

Other genes on the map:
* narT (CO731_02685): putative nitrate transporter NarT [K02575]

Modules complete in this genome:
* Assimilatory nitrate reduction, nitrate => ammonia (M00531)
